Pathway: Glycolysis / Gluconeogenesis - Mycolicibacterium moriokaense
KEGG pathway mmor00010
Organism: Mycolicibacterium moriokaense (Prokaryotes > Bacteria > Actinomycetota > Mycolicibacterium)
Projected from a reference pathway through KEGG orthologs, so not all of it need apply to this organism.
Class: Metabolism > Carbohydrate metabolism

Glycolysis is the process of converting glucose into pyruvate and generating small amounts of ATP (energy) and NADH (reducing power). It is a central pathway that produces important precursor metabolites: six-carbon compounds of glucose-6P and fructose-6P and three-carbon compounds of glycerone-P, glyceraldehyde-3P, glycerate-3P, phosphoenolpyruvate, and pyruvate. Acetyl-CoA, another important precursor metabolite, is produced by oxidative decarboxylation of pyruvate. When the enzyme genes of this pathway are examined in completely sequenced genomes, the reaction steps of three-carbon compounds from glycerone-P to pyruvate form a conserved core module, which is found in almost all organisms and which sometimes contains operon structures in bacterial genomes. Gluconeogenesis is a synthesis pathway of glucose from noncarbohydrate precursors. It is essentially a reversal of glycolysis with minor variations of alternative paths.

Glycolysis (Embden-Meyerhof pathway), glucose => pyruvate (module M00001, complete in this genome)
Step 1: alpha-D-Glucose => alpha-D-Glucose 6-phosphate. ATP + alpha-D-Glucose <=> ADP + alpha-D-Glucose 6-phosphate (R01786, EC 2.7.1.2). Catalysed by glucokinase: MMOR_54670. Alternatively: Polyphosphate + alpha-D-Glucose <=> Polyphosphate + alpha-D-Glucose 6-phosphate (R02189, EC 2.7.1.63). Catalysed by polyphosphate glucokinase: MMOR_40000.
Step 2: alpha-D-Glucose 6-phosphate <=> D-Fructose 6-phosphate (R13199, EC 5.3.1.9). Catalysed by glucose-6-phosphate isomerase: pgi (MMOR_16120).
Step 3: D-Fructose 6-phosphate => D-Fructose 1,6-bisphosphate. ATP + D-Fructose 6-phosphate <=> ADP + D-Fructose 1,6-bisphosphate (R00756, EC 2.7.1.11). Catalysed by 6-phosphofructokinase 2: pfkB (MMOR_48390); ATP-dependent phosphofructokinase / diphosphate-dependent phosphofructokinase: pfkA (MMOR_43810).
Step 4: D-Fructose 1,6-bisphosphate <=> Glycerone phosphate + D-Glyceraldehyde 3-phosphate (R01068, EC 4.1.2.13). Catalysed by fructose-bisphosphate aldolase, class I: fbaB (MMOR_25030), MMOR_31310; fructose-bisphosphate aldolase, class II: fbaA (MMOR_60320).
Step 5: Glycerone phosphate <=> D-Glyceraldehyde 3-phosphate. D-Glyceraldehyde 3-phosphate <=> Glycerone phosphate (R01015, EC 5.3.1.1). Catalysed by triosephosphate isomerase (TIM): tpiA (MMOR_37760).
Step 6: D-Glyceraldehyde 3-phosphate <=> 3-Phospho-D-glyceroyl phosphate. D-Glyceraldehyde 3-phosphate + Orthophosphate + NAD+ <=> 3-Phospho-D-glyceroyl phosphate + NADH + H+ (R01061, EC 1.2.1.12). Catalysed by glyceraldehyde 3-phosphate dehydrogenase (phosphorylating): gapA (MMOR_37780).
Step 7: 3-Phospho-D-glyceroyl phosphate <=> 3-Phospho-D-glycerate. ATP + 3-Phospho-D-glycerate <=> ADP + 3-Phospho-D-glyceroyl phosphate (R01512, EC 2.7.2.3). Catalysed by phosphoglycerate kinase: pgk (MMOR_37770).
Step 8: 3-Phospho-D-glycerate <=> 2-Phospho-D-glycerate. 2-Phospho-D-glycerate <=> 3-Phospho-D-glycerate (R01518, EC 5.4.2.11). Catalysed by 2,3-bisphosphoglycerate-dependent phosphoglycerate mutase: gpmA (MMOR_58070).
Step 9: 2-Phospho-D-glycerate <=> Phosphoenolpyruvate. 2-Phospho-D-glycerate <=> Phosphoenolpyruvate + H2O (R00658, EC 4.2.1.11). Catalysed by enolase 1/2/3: eno (MMOR_17110).
Step 10: Phosphoenolpyruvate => Pyruvate. ATP + Pyruvate <=> ADP + Phosphoenolpyruvate (R00200, EC 2.7.1.40). Catalysed by pyruvate kinase: pyk (MMOR_30850).

Gluconeogenesis, oxaloacetate => fructose-6P (module M00003, complete in this genome)
Step 1: Oxaloacetate => Phosphoenolpyruvate. GTP + Oxaloacetate <=> GDP + Phosphoenolpyruvate + CO2 (R00431, EC 4.1.1.32). Catalysed by phosphoenolpyruvate carboxykinase (GTP): pckG (MMOR_02180). Alternatively: ITP + Oxaloacetate <=> IDP + Phosphoenolpyruvate + CO2 (R00726, EC 4.1.1.32). Catalysed by phosphoenolpyruvate carboxykinase (GTP): pckG.
Step 2: Phosphoenolpyruvate <=> 2-Phospho-D-glycerate. Reaction R00658 (eno), as in step 9 of module M00001.
Step 3: 2-Phospho-D-glycerate <=> 3-Phospho-D-glycerate. Reaction R01518 (gpmA), as in step 8 of module M00001.
Step 4: 3-Phospho-D-glycerate <=> 3-Phospho-D-glyceroyl phosphate. Reaction R01512 (pgk), as in step 7 of module M00001.
Step 5: 3-Phospho-D-glyceroyl phosphate <=> D-Glyceraldehyde 3-phosphate. Reaction R01061 (gapA), as in step 6 of module M00001.
Step 6: D-Glyceraldehyde 3-phosphate <=> Glycerone phosphate. Reaction R01015 (tpiA), as in step 5 of module M00001.
Step 7: Glycerone phosphate + D-Glyceraldehyde 3-phosphate <=> D-Fructose 1,6-bisphosphate. Reaction R01068 (fbaB, MMOR_31310, fbaA), as in step 4 of module M00001.
Step 8: D-Fructose 1,6-bisphosphate => D-Fructose 6-phosphate. D-Fructose 1,6-bisphosphate + H2O <=> D-Fructose 6-phosphate + Orthophosphate (R00762, EC 3.1.3.11). Catalysed by fructose-1,6-bisphosphatase I / sedoheptulose-1,7-bisphosphatase: fbp (MMOR_24980); fructose-1,6-bisphosphatase II: glpX (MMOR_18220).

Pyruvate oxidation, pyruvate => acetyl-CoA (module M00307, complete in this genome)
Step 1: Pyruvate + Thiamin diphosphate => 2-(alpha-Hydroxyethyl)thiamine diphosphate. Pyruvate + Thiamin diphosphate <=> 2-(alpha-Hydroxyethyl)thiamine diphosphate + CO2 (R00014, EC 1.2.4.1). Catalysed by pyruvate dehydrogenase E1 component: aceE (MMOR_29480).
Step 2: 2-(alpha-Hydroxyethyl)thiamine diphosphate + Enzyme N6-(lipoyl)lysine <=> [Dihydrolipoyllysine-residue acetyltransferase] S-acetyldihydrolipoyllysine + Thiamin diphosphate (R03270, EC 1.2.4.1). Catalysed by pyruvate dehydrogenase E1 component: aceE.
Step 3: [Dihydrolipoyllysine-residue acetyltransferase] S-acetyldihydrolipoyllysine <=> Acetyl-CoA + Enzyme N6-(dihydrolipoyl)lysine. Acetyl-CoA + Enzyme N6-(dihydrolipoyl)lysine <=> CoA + [Dihydrolipoyllysine-residue acetyltransferase] S-acetyldihydrolipoyllysine (R02569, EC 2.3.1.12). Catalysed by pyruvate dehydrogenase E2 component (dihydrolipoyllysine-residue acetyltransferase): sucB (MMOR_30070).
* Alternative to steps 1-3: Pyruvate => Acetyl-CoA. Pyruvate + CoA + NAD+ <=> Acetyl-CoA + CO2 + NADH + H+ (R00209, EC 1.2.1.104). Catalysed by pyruvate dehydrogenase E1 component: aceE; dihydrolipoyl dehydrogenase: lpdA (MMOR_58700); pyruvate dehydrogenase E2 component (dihydrolipoyllysine-residue acetyltransferase): sucB. Alternatively: 2 Reduced ferredoxin + Acetyl-CoA + CO2 + 2 H+ <=> 2 Oxidized ferredoxin + Pyruvate + CoA (R01196, EC 1.2.7.11). Catalysed by 2-oxoglutarate/2-oxoacid ferredoxin oxidoreductase subunit alpha: MMOR_26160; 2-oxoglutarate/2-oxoacid ferredoxin oxidoreductase subunit beta: orB (MMOR_26170).
Step 4: Enzyme N6-(dihydrolipoyl)lysine <=> Enzyme N6-(lipoyl)lysine. Enzyme N6-(dihydrolipoyl)lysine + NAD+ <=> Enzyme N6-(lipoyl)lysine + NADH + H+ (R07618, EC 1.8.1.4). Catalysed by dihydrolipoyl dehydrogenase: lpdA.

Further reactions
* alpha-D-Glucose <=> beta-D-Glucose (R01602, EC 5.1.3.3). Catalysed by aldose 1-epimerase: MMOR_60550.
* beta-D-Glucose => beta-D-Glucose 6-phosphate. ATP + beta-D-Glucose <=> ADP + beta-D-Glucose 6-phosphate (R01600, EC 2.7.1.2). Catalysed by glucokinase: MMOR_54670.
* beta-D-Glucose => beta-D-Glucose 6-phosphate. Polyphosphate + beta-D-Glucose <=> Polyphosphate + beta-D-Glucose 6-phosphate (R02187, EC 2.7.1.63). Catalysed by polyphosphate glucokinase: MMOR_40000.
* alpha-D-Glucose 6-phosphate <=> beta-D-Glucose 6-phosphate (R02739, EC 5.3.1.9). Catalysed by glucose-6-phosphate isomerase: pgi.
* alpha-D-Glucose 6-phosphate <=> beta-D-Fructose 6-phosphate (R02740, EC 5.3.1.9). Catalysed by glucose-6-phosphate isomerase: pgi.
* D-Fructose 6-phosphate <=> D-Fructose 1,6-bisphosphate. Diphosphate + D-Fructose 6-phosphate <=> Orthophosphate + D-Fructose 1,6-bisphosphate (R00764, EC 2.7.1.90). Catalysed by ATP-dependent phosphofructokinase / diphosphate-dependent phosphofructokinase: pfkA.
* Pyruvate <=> Phosphoenolpyruvate. ATP + Pyruvate + H2O <=> AMP + Phosphoenolpyruvate + Orthophosphate (R00199, EC 2.7.9.2). Catalysed by pyruvate, water dikinase: MMOR_05530, MMOR_48400.
* Pyruvate <=> Phosphoenolpyruvate. ATP + Pyruvate + Orthophosphate <=> AMP + Phosphoenolpyruvate + Diphosphate (R00206, EC 2.7.9.1). Catalysed by pyruvate, orthophosphate dikinase: ppdK (MMOR_05500).
* Acetyl-CoA => Acetate. ATP + Acetate + CoA <=> ADP + Acetyl-CoA + Orthophosphate (R00229, EC 6.2.1.13). Catalysed by acetate---CoA ligase (ADP-forming): MMOR_59120, MMOR_00890, MMOR_19940.
* Acetate => Acetyl-CoA. ATP + Acetate + CoA <=> AMP + Diphosphate + Acetyl-CoA (R00235, EC 6.2.1.1). Catalysed by acetyl-CoA synthetase: MMOR_10820.
* Acetaldehyde <=> Acetate. Acetaldehyde + NAD+ + H2O <=> Acetate + NADH + H+ (R00710, EC 1.2.1.3). Catalysed by aldehyde dehydrogenase (NAD+): MMOR_58300, MMOR_00860, MMOR_01960, MMOR_03080, MMOR_06070, aldA_1 (MMOR_13230), MMOR_15470, MMOR_19120, MMOR_24100, MMOR_28260, MMOR_32470, MMOR_38730, MMOR_42090, MMOR_42800, MMOR_44880, MMOR_45540, aldA_2 (MMOR_46880), MMOR_47150.
* Acetaldehyde <=> Acetate. Acetaldehyde + NADP+ + H2O <=> Acetate + NADPH + H+ (R00711, EC 1.2.1.-). Catalysed by aldehyde dehydrogenase: MMOR_58740.
* Ethanol <=> Acetaldehyde. Ethanol + NADP+ <=> Acetaldehyde + NADPH + H+ (R00746, EC 1.1.1.2). Catalysed by alcohol dehydrogenase (NADP+): adhC2 (MMOR_44230).
* Ethanol <=> Acetaldehyde. Ethanol + NAD+ <=> Acetaldehyde + NADH + H+ (R00754, EC 1.1.1.1). Catalysed by alcohol dehydrogenase: MMOR_60330; S-(hydroxymethyl)glutathione dehydrogenase / alcohol dehydrogenase: MMOR_13160; alcohol dehydrogenase, propanol-preferring: MMOR_55990, adhA (MMOR_33260), MMOR_60530.
* D-Glucose 1-phosphate <=> alpha-D-Glucose 6-phosphate (R00959, EC 5.4.2.2). Catalysed by phosphoglucomutase: pgm (MMOR_46250).
* D-Glucose => alpha-D-Glucose 6-phosphate. Protein N(pi)-phospho-L-histidine + D-Glucose <=> Protein histidine + alpha-D-Glucose 6-phosphate (R02738, EC 2.7.1.199). Catalysed by sugar PTS system EIIA component: MMOR_46410.
* Salicin => Salicin 6-phosphate. Protein N(pi)-phospho-L-histidine + Salicin <=> Protein histidine + Salicin 6-phosphate (R04394, EC 2.7.1.-). Catalysed by sugar PTS system EIIA component: MMOR_46410.
* Arbutin => Arbutin 6-phosphate. Protein N(pi)-phospho-L-histidine + Arbutin <=> Protein histidine + Arbutin 6-phosphate (R05132, EC 2.7.1.-). Catalysed by sugar PTS system EIIA component: MMOR_46410.

Modules complete in this genome
* Glycolysis, core module involving three-carbon compounds (M00002)
* Gluconeogenesis, oxaloacetate => fructose-6P (M00003)
* Glycolysis (Embden-Meyerhof pathway), glucose => pyruvate (M00001)
* Pyruvate oxidation, pyruvate => acetyl-CoA (M00307)
